S-adenosyl-L-methionine biosynthesis in Sphingomonas zeae

Class: Amino-acid biosynthesis. Proteins placed by automatic annotation (unreviewed entries).

Sub-pathway: S-adenosyl-L-methionine from L-methionine
Step 1 of 1: methionine adenosyltransferase (EC 2.5.1.6). Genes: metK (HP438_18130, A0A7Y6EIS7)
  L-methionine + ATP + H2O = S-adenosyl-L-methionine + phosphate + diphosphate [RHEA:21080]
